Organism: Segniliparus rotundus DSM 44985. Proteins placed by automatic annotation (unreviewed entries).

Sub-pathway: (S)-dihydroorotate from bicarbonate
Step 1 of 3: carbamoyl-phosphate synthase (glutamine-hydrolyzing) (EC 6.3.5.5); glutaminase (EC 3.5.1.2). Genes: carA (Srot_2313, D6ZAM6)
  hydrogencarbonate + L-glutamine + 2 ATP + H2O = carbamoyl phosphate + L-glutamate + 2 ADP + phosphate + 2 H(+) [RHEA:18633]
  L-glutamine + H2O = L-glutamate + NH4(+) [RHEA:15889]
Step 1 of 3: carbamoyl-phosphate synthase (glutamine-hydrolyzing) (EC 6.3.5.5); carbamoyl-phosphate synthase (ammonia) (EC 6.3.4.16). Genes: carB (Srot_2299, D6ZAL3)
  hydrogencarbonate + L-glutamine + 2 ATP + H2O = carbamoyl phosphate + L-glutamate + 2 ADP + phosphate + 2 H(+) [RHEA:18633]
  hydrogencarbonate + NH4(+) + 2 ATP = carbamoyl phosphate + 2 ADP + phosphate + 2 H(+) [RHEA:18029]
Step 2 of 3: aspartate carbamoyltransferase (EC 2.1.3.2). Genes: pyrB (Srot_2316, D6ZAM9)
  carbamoyl phosphate + L-aspartate = N-carbamoyl-L-aspartate + phosphate + H(+) [RHEA:20013]
Step 3 of 3: dihydroorotase (EC 3.5.2.3). Genes: pyrC (Srot_2315, D6ZAM8)
  (S)-dihydroorotate + H2O = N-carbamoyl-L-aspartate + H(+) [RHEA:24296]

Sub-pathway: orotate from (S)-dihydroorotate (quinone route)
Step 1 of 1: dihydroorotate dehydrogenase (quinone) (EC 1.3.5.2). Genes: pyrD (Srot_1211, D6ZFF8)
  (S)-dihydroorotate + a quinone = orotate + a quinol [RHEA:30187]

Sub-pathway: UMP from orotate
Step 1 of 2: orotate phosphoribosyltransferase (EC 2.4.2.10). Genes: pyrE (Srot_1611, D6Z7Z3)
  orotidine 5'-phosphate + diphosphate = orotate + 5-phospho-alpha-D-ribose 1-diphosphate [RHEA:10380]
Step 2 of 2: orotidine-5'-phosphate decarboxylase (EC 4.1.1.23). Genes: Srot_2298 (D6ZAL2)
  orotidine 5'-phosphate + H(+) = UMP + CO2 [RHEA:11596]

Pathway: UMP biosynthesis via de novo pathway (pyrimidine metabolism) in Segniliparus rotundus DSM 44985.
